Pathway: Other types of O-glycan biosynthesis - Anopheles moucheti
KEGG pathway amou00514
Organism: Anopheles moucheti (Eukaryotes > Animals > Insects > Diptera)
Derived from the reference map by orthology, which does not show that the pathway is active here.
Only part of this genome's gene assignments is listed here.
Class: Metabolism > Glycan biosynthesis and metabolism

O-linked glycosylation is the attachment of monosaccharides to the hydroxyl groups of amino acids, mostly serine and threonine, and is found in eukaryotes, archaea and bacteria. O-glycans exhibit diverse types of modifications where the innermost monosaccharide is N-acetylgalactosamine (map00512), mannose in mammals (map00515), and others (this map) including N-acetylglucosamine, fucose, glucose, galactose, mannose in yeast and arabinose in plants.

Reactions
* UDP-alpha-D-galactose + Procollagen 5-hydroxy-L-lysine <=> UDP + 5-(D-Galactosyloxy)-L-lysine-procollagen (R03380, EC 2.4.1.50). Catalysed by collagen beta-1,O-galactosyltransferase: 128297638.
* UDP-N-acetyl-D-galactosamine + [Protein]-L-serine <=> UDP + Tn antigen (R05907, EC 2.4.1.41). Catalysed by polypeptide N-acetylgalactosaminyltransferase: 128296743, 128297343, Pgant6 (128297409), 128298002, 128298314, 128298661, 128299581, 128299763, Pgant5 (128300431), Pgant1 (128301106), Pgant2 (128301149), Pgant3 (128301755), 128302516, 128302527, Pgant7 (128306537), Pgant9 (128309737), Pgant35A (128310519), 128310540.
* UDP-D-galactose + Tn antigen <=> UDP + Thomsen-Friedenreich antigen (R05908, EC 2.4.1.122). Catalysed by glycoprotein-N-acetylgalactosamine 3-beta-galactosyltransferase: 128298698, 128300286, 128302692.
* Dolichyl phosphate D-mannose + [Protein]-L-serine <=> Dolichyl phosphate + G13027 (R07620, EC 2.4.1.109). Catalysed by dolichyl-phosphate-mannose-protein mannosyltransferase: rt (128299636), twisted (128309425).
* UDP-D-xylose + G13051 <=> UDP + G03532 (R09290, EC 2.4.2.42). Catalysed by UDP-D-xylose:beta-D-glucoside alpha-1,3-D-xylosyltransferase: shams (128303827).
* GDP-L-fucose + [Protein]-L-serine <=> GDP + G13052 (R09295, EC 2.4.1.221). Catalysed by peptide-O-fucosyltransferase: 128297418, 128306563.
* UDP-N-acetyl-D-glucosamine + G13052 <=> UDP + G13053 (R09296, EC 2.4.1.222). Catalysed by fringe: 128301193.
* UDP-N-acetyl-D-glucosamine + [Protein]-L-serine <=> UDP + G12573 (R09304, EC 2.4.1.255). Catalysed by protein O-GlcNAc transferase: sxc (128301095); EGF domain-specific O-GlcNAc transferase: Eogt (128303553).
* UDP-D-glucose + [Protein]-L-serine <=> UDP + G13051 (R09315, EC 2.4.1.376). Catalysed by EGF-domain serine glucosyl/xylosyltransferase: 128309356.
* UDP-D-glucose + G13052 <=> UDP + G10981 (R09316, EC 2.4.1.-). Catalysed by UDP-glucose:O-linked fucose beta-1,3-glucosyltransferase: 128303767.
* UDP-D-glucuronate + Thomsen-Friedenreich antigen <=> UDP + Glucuronylated core 1 glycans (linear) (R12482, EC 2.4.1.135). Catalysed by beta-1,3-glucuronyltransferase P: 128299559.
* UDP-D-xylose + G03532 <=> UDP + G10913 (R12637, EC 2.4.2.62). Catalysed by xylosyl alpha-1,3-xylosyltransferase: 128300809.
